# Fluorobenzoate degradation - Pseudomyxococcus hansupus
KEGG pathway mym00364
Organism: Pseudomyxococcus hansupus (Prokaryotes > Bacteria > Myxococcota > Pseudomyxococcus)
Derived from the reference map by orthology, which does not show that the pathway is active here.
Only part of this genome's gene assignments is listed here.
Class: Metabolism > Xenobiotics biodegradation and metabolism

Reactions
  5-Fluoromuconolactone => 2-Maleylacetate. 5-Fluoromuconolactone + H2O <=> 2-Maleylacetate + Hydrofluoric acid (R08120, EC 3.1.1.45). Catalysed by carboxymethylenebutenolidase: A176_007426.
  4-Fluoromuconolactone => 2-Maleylacetate. 4-Fluoromuconolactone + H2O <=> 2-Maleylacetate + Hydrofluoric acid (R08121, EC 3.1.1.45). Catalysed by carboxymethylenebutenolidase: A176_007426.
